Organism: Malus domestica
Source: MapMan bin assignment (PLAZA 5.0)

Genes assigned to this bin (2):
- MD13G1074600
- MD16G1075900

MapMan bin: Carbohydrate metabolism > sucrose metabolism > translocation > sucrose transporter
Identifier: 3.1.3.1
Parent bin: Carbohydrate metabolism > sucrose metabolism > translocation
